# Chromatin organisation > post-translational histone modification > histone lysine methylation > histone methylation reader activities > histone H3K36 methylation reader (EML)

Organism: Aquilegia oxysepala
Source: MapMan bin assignment (PLAZA 5.0)

Genes assigned to this bin (2):
- Aqoxy1G00173
- Aqoxy2G00084

Identifier: 12.3.3.9.2
Parent bin: Chromatin organisation > post-translational histone modification > histone lysine methylation > histone methylation reader activities
